Fructose and mannose metabolism - Acinetobacter seifertii
KEGG pathway asei00051
Organism: Acinetobacter seifertii (Prokaryotes > Bacteria > other Gammaproteobacteria > Acinetobacter)
Genes are placed on KEGG's reference pathway by orthology. The organism may not use every step.
Class: Metabolism > Carbohydrate metabolism

[Reactions]
- D-Mannose 6-phosphate <=> D-Mannose 1-phosphate (R01818, EC 5.4.2.8). Catalysed by phosphomannomutase: I8T81_18395; phosphomannomutase / phosphoglucomutase: I8T81_14600.
- D-Fructose 1,6-bisphosphate => D-Fructose 6-phosphate. D-Fructose 1,6-bisphosphate + H2O <=> D-Fructose 6-phosphate + Orthophosphate (R00762, EC 3.1.3.11). Catalysed by fructose-1,6-bisphosphatase I: I8T81_04735.
- D-Fructose 1,6-bisphosphate <=> D-Glyceraldehyde 3-phosphate. D-Fructose 1,6-bisphosphate <=> Glycerone phosphate + D-Glyceraldehyde 3-phosphate (R01068, EC 4.1.2.13). Catalysed by fructose-bisphosphate aldolase, class II: I8T81_10810.
- D-Glyceraldehyde 3-phosphate <=> Glycerone phosphate (R01015, EC 5.3.1.1). Catalysed by triosephosphate isomerase (TIM): I8T81_17105.
- D-Fructose 1-phosphate <=> Glycerone phosphate + D-Glyceraldehyde (R02568, EC 4.1.2.13). Catalysed by fructose-bisphosphate aldolase, class II: I8T81_10810.
- D-Fructose 1-phosphate => D-Fructose 1,6-bisphosphate. ATP + D-Fructose 1-phosphate <=> ADP + D-Fructose 1,6-bisphosphate (R13203, EC 2.7.1.56). Catalysed by 1-phosphofructokinase: pfkB (I8T81_07995).
- D-Fructose => D-Fructose 1-phosphate. Protein N(pi)-phospho-L-histidine + D-Fructose <=> Protein histidine + D-Fructose 1-phosphate (R03232, EC 2.7.1.202). Catalysed by fructose PTS system EIIBC or EIIC component: I8T81_07990.
- L-Fuculose 1-phosphate => (S)-Lactaldehyde + Glycerone phosphate. L-Fuculose 1-phosphate <=> Glycerone phosphate + (S)-Lactaldehyde (R02262, EC 4.1.2.17). Catalysed by L-fuculose-phosphate aldolase: I8T81_17655.
